Alpha-ribazole biosynthesis in Roseovarius litorisediminis

Class: Nucleoside biosynthesis. Proteins placed by automatic annotation (unreviewed entries).

Sub-pathway: alpha-ribazole from 5,6-dimethylbenzimidazole
Step 1 of 2: nicotinate-nucleotide--dimethylbenzimidazole phosphoribosyltransferase (EC 2.4.2.21). Genes: cobU (PEL8287_01698, A0A1Y5S894)
  5,6-dimethylbenzimidazole + nicotinate beta-D-ribonucleotide = alpha-ribazole 5'-phosphate + nicotinate + H(+) [RHEA:11196]
